Polypeptide chain elongation in Ramlibacter rhizophilus

Class: Protein biosynthesis. Proteins placed by automatic annotation (unreviewed entries).

Other members. Genes: efp (EZ242_13325, A0A4Z0BJT0)
